Pathway: Pathways of neurodegeneration - multiple diseases - Ursus americanus (American black bear) (part 1 of 2)
KEGG pathway uar05022
Organism: Ursus americanus (American black bear) (Eukaryotes > Animals > Mammals > Carnivora)
The steps and any description are KEGG's general ones. This genome's genes are matched to them by orthology.
Class: Human Diseases > Neurodegenerative disease

Neurodegeneration is generally defined as progressive, irreversible loss of neurons, which may affect either the peripheral or central nervous system (CNS). Neurodegenerative diseases (NDs) include highly debilitating illnesses, such as Alzheimer (AD), Parkinson disease (PD), amyotrophic lateral sclerosis, Huntington disease, spinocerebellar ataxias, and prion diseases (PrD). The hallmark event, which is thought to be at the root of these diseases, is the progressive accumulation of misfolded protein aggregates. Major basic processes include abnormal protein dynamics due to deficiency of the ubiquitin-proteosome-autophagy system, oxidative stress and free radical formation, endoplasmic reticulum stress, mitochondrial dysfunction and (secondary) disruptions of axonal transport.

Interactions and regulation (reference wiring, genes placed by orthology):
- Protein binds UBA52 group (UBA52, RPS27A, UBB, UBC, 123795660 [RP-L40e], 123798227 [UBB_C]).
- PRNP inhibits the complex of PSMA6 group (PSMA6, PSMA2, PSMA4, PSMA8, PSMA7, PSMA5, PSMA1, PSMA3, PSMB6, PSMB7, PSMB3, PSMB2, PSMB5, PSMB1, PSMB4, 123795595 [PSMA1], 123798576 [PSMB3], 123778883 [PSMB1]) + PSMC2 group (PSMC2, PSMC1, PSMC4, PSMC6, PSMC3, PSMC5, PSMD2, PSMD1, PSMD3, PSMD9, PSMD12, PSMD11, PSMD6, PSMD7, PSMD13, PSMD4, PSMD14, PSMD8, ADRM1, SEM1, 123797383 [PSMD6], 123796487 [SHFM1]).
- SOD1 inhibits the complex of PSMA6 group + PSMC2 group.
- SNCA inhibits the complex of PSMA6 group + PSMC2 group.
- Amyloid beta protein 40/Amyloid beta protein 42 inhibits the complex of PSMA6 group + PSMC2 group.
- HTT inhibits the complex of PSMA6 group + PSMC2 group.
- TARDBP indirectly activates PSMA6 group.
- Amyloid beta protein 40/Amyloid beta protein 42 activates CHRM1/CHRM3/CHRM5 and GRIN1 group (GRIN1, GRIN2A, GRIN2B, GRIN2C, GRIN2D).
- Amyloid beta protein 40/Amyloid beta protein 42 indirectly activates GRM5.
- CHRM1/CHRM3/CHRM5 activates GNAQ.
- GNAQ activates PLCB3 group (PLCB3, PLCB1, PLCB4, PLCB2, PLCG1).
- PLCB3 group activates Diacylglycerol and D-myo-Inositol 1,4,5-trisphosphate.
- Diacylglycerol activates PRKCA/PRKCB/PRKCG.
- PRKCA/PRKCB/PRKCG inhibits TRPC3.
- D-myo-Inositol 1,4,5-trisphosphate activates ITPR1/ITPR2/ITPR3.
- GRM5 activates GNAQ.
- Acetylcholine activates CHRM1/CHRM3/CHRM5.
- SPTBN2 inhibits GRM1 by phosphorylation.
- GRM1 activates GNAQ.
- UBE2L3/UBE2L6/123801889 [UBE2L3] binds UBA52 group.
- PRNP indirectly activates GRIN1 group.
- PSEN1/PSEN2 activates ITPR1/ITPR2/ITPR3 and RYR1/RYR2/RYR3.
- VAPB inhibits ATF6.
- ATF6 induces expression of DDIT3, HSPA5 and XBP1.
- UBA1/UBA7/123776189 [UBE1] binds UBA52 group.
- L-Glutamate activates GRM5, GRIN1 group and GRIA1 group (GRIA1, GRIA2, GRIA3, GRIA4).
- PDYN activates GRIN1 group.
- HTT has lost its interaction with DLG4.
- DLG4 activates GRIN1 group.
- PRKN activates PLCB3 group.
- HTT activates ITPR1/ITPR2/ITPR3.
- ATXN2/ATXN2L/ATXN3 activates ITPR1/ITPR2/ITPR3.
- Calcium cation activates CALM3 group (CALM3, CALM2, CALML6, CALM1, CALML4, CALML3, 123802291 [CALM]).
- CALM3 group activates PPP3CC group (PPP3CC, PPP3CB, PPP3CA, PPP3R2, PPP3R1).
- PPP3CC group activates BAD by dephosphorylation.
- BAD indirectly activates CYCS/123782054 [CYC]/123798082 [CYC].
- CYCS/123782054 [CYC]/123798082 [CYC] activates CASP9.
- CASP9 activates CASP3.
- SOD1 inhibits HSPA5.
- HSPA5 inhibits ATF6, ERN1 and EIF2AK3.
- ERN1 activates XBP1 and TRAF2.
- TRAF2 activates MAP3K5 and LOC123792512.
- MAP3K5 activates MAP2K7.
- MAP2K7 activates MAPK10/MAPK9/MAPK8 by phosphorylation.
- XBP1 induces expression of DDIT3.
- EIF2AK3 activates EIF2S1.
- EIF2S1 activates ATF4.
- ATF4 induces expression of DDIT3.
- SNCA inhibits HSPA5.
- Amyloid beta protein 40/Amyloid beta protein 42 activates CACNA1B group (CACNA1B, CACNA1C, CACNA1D, CACNA1F, CACNA1S), LOC123790761 and FAS.
- FAS activates FADD.
- FADD activates CASP8.
- CASP8 activates BID.
- BID activates BAX and BAK1.
- PRNP inhibits CACNA1B group.
- HTT inhibits STX1A.
- STX1A inhibits CACNA1B group.
- PRNP inhibits HSPA5.
- HTT activates MAP3K10.
- MAP3K10 activates MAP2K7 by phosphorylation.
- Rotenone inhibits ND1 group (ND1, ND2, ND3, ND4, ND4L, ND5, ND6, NDUFV1, NDUFV2, NDUFV3, NDUFA1, NDUFA2, NDUFA3, COXFA4L2, COXFA4, NDUFA5, NDUFA6, NDUFA7, NDUFA8, NDUFA9, NDUFA10, NDUFAB1, NDUFA11, NDUFA12, NDUFA13, NDUFB1, NDUFB2, NDUFB3, NDUFB4, NDUFB5, NDUFB6, NDUFB7, NDUFB8, NDUFB9, NDUFB10, NDUFB11, NDUFS1, NDUFS2, NDUFS3, NDUFS4, NDUFS5, NDUFS6, NDUFS7, NDUFS8, NDUFC1, NDUFC2, 123787661 [NDUFA1], 123794646 [NDUFA1], 123795955 [NDUFA1], 123798818 [NDUFA1], 123799762 [NDUFA1], 123793221 [NDUFA3], 123780485 [NDUFA4], 123786465 [NDUFA4], 123803761 [NDUFA12], 123778638 [NDUFB1]).
- FASLG activates FAS.
- 1-Methyl-4-phenylpyridinium inhibits ND1 group.
- PINK1 inhibits ND1 group.
- SNCA inhibits ND1 group.
- TARDBP inhibits ND1 group.
- LRRK2 indirectly activates CYCS/123782054 [CYC]/123798082 [CYC].
- HTT has lost its interaction with the complex of HIP1 + IFT57 + CASP8.
- The complex of HIP1 + IFT57 + CASP8 activates CASP3.
- LOC123792512 activates CASP3.
- Maneb inhibits UQCRFS1 group (UQCRFS1, CYTB, CYC1, UQCRC1, UQCRC2, UQCRH, UQCRB, UQCRQ, UQCR10, UQCR11).
- SOD1 inhibits VDAC1 and TOMM40L/TOMM40.
- SOD1 indirectly activates Superoxide/Hydrogen peroxide.
- Amyloid beta protein 40/Amyloid beta protein 42 inhibits COX3 group (COX3, COX1, COX2, COX4I1, COX4I2, COX5A, COX5B, COX6A2, COX6A1, COX6B2, COX6B1, COX6C, COX7A2, COX7A1, COX7A2L, COX7B, COX7B2, COX7C, COX8A, 123784571 [COX5B], 123802677 [COX6A], 123798599 [COX6B], 123799314 [COX7B], 123789241 [COX7C], 123803966 [COX8]).
- HTT inhibits SDHA/SDHB/SDHC and UQCRFS1 group.
- BCL2 inhibits VDAC1.
- HTRA2 inhibits CYCS/123782054 [CYC]/123798082 [CYC].
- TRAP1 inhibits CYCS/123782054 [CYC]/123798082 [CYC].
- APAF1 activates CASP9.
- PINK1 has lost its interaction with PRKN.
- PRKN has lost its interaction with MFN1/MFN2.
- Amyloid beta protein 40/Amyloid beta protein 42 activates PPID.
- Amyloid beta protein 40/Amyloid beta protein 42 inhibits HSD17B10.
- HSD17B10 activates VDAC1 group (VDAC1, SLC25A4, SLC25A5, SLC25A31, SLC25A6, PPIF, VDAC2, VDAC3, LOC123788811).
- VDAC1 group indirectly activates CYCS/123782054 [CYC]/123798082 [CYC].
- PPID activates VDAC1 group.
- PARK7 has lost its interaction with BCL2L1.
- BCL2L1 has lost its interaction with BAX.
- BAX indirectly activates CYCS/123782054 [CYC]/123798082 [CYC].
- PRKN has lost its interaction with BAX.
- TNF activates TNFRSF1A/TNFRSF1B.
- TNFRSF1A/TNFRSF1B activates DAXX.
- DAXX activates MAP3K5.
- MAP3K5 activates MAP2K3 and MAP2K6 by phosphorylation.
- MAP2K3 activates MAPK13 group (MAPK13, MAPK14, MAPK12, MAPK11) by phosphorylation.
- MAP2K6 activates MAPK13 group by phosphorylation.
- OPTN has lost its interaction with MAP1LC3B group (MAP1LC3B, MAP1LC3C, MAP1LC3A, 123790991 [MAP1LC]).
- NEFL inhibits KIF5C group (KIF5C, KIF5B, KIF5A, KLC2, KLC1, KLC4, KLC3).
- The complex of TBK1 + TANK activates SMCR8 by phosphorylation.
- The complex of TBK1 + TANK has lost its interaction with SQSTM1.
- SQSTM1 has lost its interaction with MAP1LC3B group.
- RAB1A has lost its interaction with C9orf72.
- C9orf72 has lost its interaction with the complex of ULK1/ULK2 + ATG13 + ATG101.
- The complex of ULK1/ULK2 + ATG13 + ATG101 activates the complex of BECN1/BECN2 + PIK3R4 by phosphorylation.
- AMBRA1 activates BECN1/BECN2 by phosphorylation.
- HTT inhibits BECN1/BECN2.
- ATXN3 has lost its interaction with BECN1/BECN2.
- ALS2 has lost its interaction with RAB5A.
- ALS2 binds RAC1.
- PSEN1 activates GSK3B.
- GSK3B inhibits KIF5C group by phosphorylation.
- NEFM inhibits KIF5C group.
- NEFH inhibits KIF5C group.
- MTOR inhibits ULK1/ULK2.
- ATG101 activates RB1CC1 by phosphorylation.
- The complex of BECN1/BECN2 + PIK3R4 + NRBF2 + PIK3C3 + ATG14 activates 1-Phosphatidyl-1D-myo-inositol 3-phosphate.
- 1-Phosphatidyl-1D-myo-inositol 3-phosphate activates WIPI2/WIPI1 and ZFYVE1.
- ATG2A/ATG2B binds WIPI2/WIPI1.
- Calcium cation activates PPP3CC group and CAPN1/CAPN2.
- CAPN1/CAPN2 activates CDK5R1.
- PPP3CC group activates GSK3B.
- GSK3B activates MAPT by phosphorylation.
- MAPT inhibits TUBA8 group (TUBA8, TUBA4A, TUBA1A, TUBA1C, TUBA1B, TUBAL3, 123785735 [TUBA], 123795654 [TUBA], 123803591 [TUBA]) and TUBB3 group (TUBB3, TUBB4A, TUBB, TUBB4B, TUBB2A, TUBB2B, TUBB1, TUBB6).
- CALM3 group activates CAMK2G group (CAMK2G, CAMK2B, CAMK2D, CAMK2A).
- CAMK2G group activates MAPT by phosphorylation.
- CDK5R1 activates MAPT by phosphorylation.
- PRNP activates GSK3B and CSNK2A2/CSNK2A1/CSNK2B.
- CSNK2A2/CSNK2A1/CSNK2B inhibits KIF5C group by phosphorylation.
- HTT activates MAPK10/MAPK9/MAPK8.
- MAPK10/MAPK9/MAPK8 inhibits KIF5C group by phosphorylation.
- FZD1 group (FZD1, FZD7, FZD2, FZD3, FZD4, FZD8, FZD5, FZD6, FZD10, FZD9) activates DVL3/DVL2/DVL1.
- DVL3/DVL2/DVL1 inhibits GSK3B.
- GSK3B inhibits CTNNB1 by phosphorylation.
- CDK5 activates MAPT by phosphorylation.
- SOD1 inhibits DNAH3 group (DNAH3, DNAH10, DNAH8, DNAH5, DNAH11, DNAH14, DNAH9, DNAH2, DNAH7, DNAH1, DNAH12, DNAH6, DNAH17, DNALI1, DNAI1, DNAI2, DNAL1, DNAL4).
- Amyloid beta protein 40/Amyloid beta protein 42 activates AGER.
- Amyloid beta protein 40/Amyloid beta protein 42 indirectly activates DKK4/DKK2/DKK1.
- DKK4/DKK2/DKK1 inhibits WNT1 group (WNT1, WNT2, WNT2B, WNT3A, WNT3, WNT4, WNT5B, WNT5A, WNT6, WNT7B, WNT7A, WNT8A, WNT8B, WNT9A, WNT9B, WNT10A, WNT10B, WNT11, WNT16).
- WNT1 group activates the complex of LRP5/LRP6 + FZD1 group.
- AGER activates HRAS/KRAS/NRAS and NOX1/CYBB/123803818 [NOX4].
- NOX1/CYBB/123803818 [NOX4] activates Superoxide.
- Superoxide activates RELA/NFKB1.
- RELA/NFKB1 induces expression of NOS2, PTGS2, TNF, IL6, IL1A/IL1B and CSF1.
- HRAS/KRAS/NRAS activates ARAF/BRAF/RAF1.
- ARAF/BRAF/RAF1 activates MAP2K1/MAP2K2 by phosphorylation.
- MAP2K1/MAP2K2 activates MAPK3/MAPK1 by phosphorylation.
- [Protein]-N(epsilon)-(carboxymethyl)lysine/[Protein]-N(epsilon)-(carboxyethyl)lysine/[Protein]-pyrraline activates AGER.

Genes:
- WNT2 (123789031): protein Wnt-2 [K00182]
- WNT2B (123795067): protein Wnt-2b [K00182]
- SDHA (123799114): succinate dehydrogenase [ubiquinone] flavoprotein subunit, mitochondrial isoform X1 [K00234; EC 1.3.5.1]
- SDHB (123796770): succinate dehydrogenase [ubiquinone] iron-sulfur subunit, mitochondrial [K00235; EC 1.3.5.1]
- SDHC (123783229): succinate dehydrogenase cytochrome b560 subunit, mitochondrial [K00236]
- WNT3A (123797350): LOW QUALITY PROTEIN: protein Wnt-3a [K00312]
- WNT3 (123803212): proto-oncogene Wnt-3 [K00312]
- WNT4 (123782322): protein Wnt-4 isoform X1 [K00408]
- UQCRFS1 (123776651): cytochrome b-c1 complex subunit Rieske, mitochondrial [K00411; EC 7.1.1.8]
- CYTB (804840): cytochrome b [K00412]
- CYC1 (123779343): ubiquinol-cytochrome c reductase cytochrome c1 subunit [K00413]
- UQCRC1 (123779962): ubiquinol-cytochrome c reductase core subunit 1 [K00414]
- UQCRC2 (123778813): ubiquinol-cytochrome c reductase core subunit 2 [K00415]
- UQCRH (123793744): ubiquinol-cytochrome c reductase subunit 6 [K00416]
- UQCRB (123797864): ubiquinol-cytochrome c reductase subunit 7 [K00417]
- UQCRQ (123790360): ubiquinol-cytochrome c reductase subunit 8 [K00418]
- UQCR10 (123788258): ubiquinol-cytochrome c reductase subunit 9 [K00419]
- UQCR11 (123794011): ubiquinol-cytochrome c reductase subunit 10 [K00420]
- GPX1 (123780034): glutathione peroxidase 1 [K00432; EC 1.11.1.9]
- GPX8 (123790187): probable glutathione peroxidase 8 isoform X1 [K00432; EC 1.11.1.9]
- GPX7 (123793689): glutathione peroxidase 7 isoform X1 [K00432; EC 1.11.1.9]
- GPX5 (123794452): epididymal secretory glutathione peroxidase isoform X1 [K00432; EC 1.11.1.9]
- GPX6 (123794453): glutathione peroxidase 6 [K00432; EC 1.11.1.9]
- GPX2 (123800738): glutathione peroxidase 2 [K00432; EC 1.11.1.9]
- GPX3 (123803714): glutathione peroxidase 3 [K00432; EC 1.11.1.9]
- WNT5B (123778248): protein Wnt-5b [K00444]
- WNT5A (123798771): protein Wnt-5a [K00444]
- WNT6 (123779462): protein Wnt-6 [K00445]
- WNT7B (123780840): protein Wnt-7b [K00572]
- WNT7A (123802020): protein Wnt-7a [K00572]
- WNT8A (123790582): protein Wnt-8a [K00714]
- WNT8B (123795867): protein Wnt-8b [K00714]
- PIK3C3 (123787345): phosphatidylinositol 3-kinase catalytic subunit type 3 isoform X1 [K00914; EC 2.7.1.137]
- WNT9A (123797351): protein Wnt-9a isoform X1 [K01064]
- WNT9B (123803160): protein Wnt-9b [K01064]
- PLCG1 (123796994): 1-phosphatidylinositol 4,5-bisphosphate phosphodiesterase gamma-1 isoform X1 [K01116; EC 3.1.4.11]
- WNT10A (123779460): protein Wnt-10a [K01357]
- WNT10B (123794643): protein Wnt-10b [K01357]
- CAPN1 (123778287): calpain-1 catalytic subunit [K01367; EC 3.4.22.52]
- WNT11 (123804241): protein Wnt-11 [K01384]
- WNT16 (123789562): protein Wnt-16 [K01558]
- APAF1 (123780504): apoptotic protease-activating factor 1 [K02084]
- APC (123779308): adenomatous polyposis coli protein isoform X1 [K02085]
- APC2 (123794019): adenomatous polyposis coli protein 2 [K02085]
- CDK5 (123788779): cyclin-dependent-like kinase 5 [K02090; EC 2.7.11.22]
- CTNNB1 (123792803): catenin beta-1 [K02105]
- ATP8 (804836): ATP synthase F0 subunit 8 [K02125]
- ATP6 (804838): ATP synthase F0 subunit 6 [K02126]
- ATP5PB (123795077): ATP synthase F(0) complex subunit B1, mitochondrial [K02127]
- ATP5MC3 (123794098): ATP synthase F(0) complex subunit C3, mitochondrial [K02128]
- ATP5MC2 (123794686): ATP synthase F(0) complex subunit C2, mitochondrial [K02128]
- ATP5MC1 (123802874): ATP synthase F(0) complex subunit C1, mitochondrial [K02128]
- ATP5PF (123784171): ATP synthase-coupling factor 6, mitochondrial [K02131]
- ATP5F1A (123787354): ATP synthase subunit alpha, mitochondrial [K02132]
- ATP5F1B (123787239): ATP synthase subunit beta, mitochondrial [K02133; EC 7.1.2.2]
- ATP5F1D (123794039): ATP synthase subunit delta, mitochondrial [K02134]
- ATP5F1E (123803295): ATP synthase subunit epsilon, mitochondrial [K02135]
- ATP5F1C (123802301): ATP synthase subunit gamma, mitochondrial isoform X1 [K02136]
- ATP5PO (123784215): ATP synthase subunit O, mitochondrial [K02137]
- 123797560: F-type H+-transporting ATPase subunit d [K02138]
- ATP5PD (123802976): ATP synthase subunit d, mitochondrial [K02138]
- AXIN1 (123783241): axin-1 isoform X1 [K02157]
- BAD (123778440): bcl2-associated agonist of cell death [K02158]
- BAX (123776228): apoptosis regulator BAX isoform X1 [K02159]
- BCL2 (123787450): apoptosis regulator Bcl-2 isoform X1 [K02161]
- DKK4 (123780296): dickkopf-related protein 4 [K02165]
- DKK2 (123793383): dickkopf-related protein 2 [K02165]
- DKK1 (123795500): dickkopf-related protein 1 [K02165]
- CALM3 (123778741): calmodulin-3 [K02183]
- CALM2 (123785908): calmodulin-2 [K02183]
- CALML6 (123796079): calmodulin-like protein 6 [K02183]
- CALM1 (123798898): calmodulin-1 [K02183]
- CALML4 (123800842): calmodulin-like protein 4 isoform X1 [K02183]
- 123802291: calmodulin-like [K02183]
- CALML3 (123802321): calmodulin-like protein 3 [K02183]
- CASP3 (123784520): caspase-3 [K02187; EC 3.4.22.56]
- FZD2 (123802992): frizzled-2 [K02235]
- COX1 (804835): cytochrome c oxidase subunit I [K02256; EC 7.1.1.9]
- COX2 (804844): cytochrome c oxidase subunit II [K02261]
- COX3 (804841): cytochrome c oxidase subunit III [K02262]
- COX4I1 (123776617): cytochrome c oxidase subunit 4 [K02263]
- COX4I2 (123798702): cytochrome c oxidase subunit 4 [K02263]
- COX5A (123790674): cytochrome c oxidase subunit 5a [K02264]
- COX5B (123776038): cytochrome c oxidase subunit 5b [K02265]
- 123784571: cytochrome c oxidase subunit 5b [K02265]
- COX6A2 (123784685): cytochrome c oxidase subunit 6a [K02266]
- COX6A1 (123788280): cytochrome c oxidase subunit 6a [K02266]
- 123802677: cytochrome c oxidase subunit 6a [K02266]
- COX6B2 (123787036): cytochrome c oxidase subunit 6b [K02267]
- COX6B1 (123793890): cytochrome c oxidase subunit 6b [K02267]
- 123798599: cytochrome c oxidase subunit 6b [K02267]
- COX6C (123797844): cytochrome c oxidase subunit 6c [K02268]
- COX7A2 (123796368): cytochrome c oxidase subunit 7a [K02270]
- COX7A1 (123797362): cytochrome c oxidase subunit 7a [K02270]
- COX7A2L (123799794): cytochrome c oxidase subunit 7a [K02270]
- COX7B (123794870): cytochrome c oxidase subunit 7b [K02271]
- 123799314: cytochrome c oxidase subunit 7b [K02271]
- COX7B2 (123803988): cytochrome c oxidase subunit 7b [K02271]
- 123789241: cytochrome c oxidase subunit 7c [K02272]
- COX7C (123791502): cytochrome c oxidase subunit 7c [K02272]
- COX8A (123778503): cytochrome c oxidase subunit 8 [K02273]
- 123803966: cytochrome c oxidase subunit 8 [K02273]
- DAXX (123790921): LOW QUALITY PROTEIN: death domain-associated protein 6 [K02308]
- FZD3 (123777397): frizzled-3 [K02329]
- DVL3 (123778942): segment polarity protein dishevelled homolog DVL-3 isoform X1 [K02353]
- DVL2 (123792171): segment polarity protein dishevelled homolog DVL-2 isoform X1 [K02353]
- DVL1 (123796097): segment polarity protein dishevelled homolog DVL-1 isoform X1 [K02353]
- FZD4 (123803840): frizzled-4 [K02354]
- FADD (123778464): FAS-associated death domain protein [K02373]
- FZD8 (123784863): frizzled-8 [K02375]
- FZD5 (123798254): frizzled-5 [K02375]
- FZD6 (123797814): frizzled-6 [K02376]
- FZD1 (123789304): frizzled-1 [K02432]
- FZD7 (123798210): frizzled-7 [K02432]
- NFKB1 (123788912): nuclear factor NF-kappa-B p105 subunit isoform X1 [K02580]
- PRKCA (123803224): protein kinase C alpha type isoform X1 [K02677; EC 2.7.11.13]
- PSMA1 (123791664): proteasome subunit alpha type-1 [K02725; EC 3.4.25.1]
- 123795595: LOW QUALITY PROTEIN: proteasome subunit alpha type-1-like [K02725; EC 3.4.25.1]
- PSMA2 (123789444): proteasome subunit alpha type-2 [K02726; EC 3.4.25.1]
- PSMA3 (123800569): proteasome subunit alpha type-3 [K02727; EC 3.4.25.1]
- PSMA4 (123796868): proteasome subunit alpha type-4 isoform X1 [K02728; EC 3.4.25.1]
- PSMA5 (123795114): proteasome subunit alpha type-5 [K02729; EC 3.4.25.1]
- PSMA6 (123793908): proteasome subunit alpha type-6 [K02730; EC 3.4.25.1]
- PSMA8 (123782020): proteasome subunit alpha-type 8 [K02731; EC 3.4.25.1]
- PSMA7 (123790734): proteasome subunit alpha type-7 [K02731; EC 3.4.25.1]
- PSMB1 (123775436): proteasome subunit beta type-1 [K02732; EC 3.4.25.1]
- 123778883: proteasome subunit beta type-1-like [K02732; EC 3.4.25.1]
- PSMB2 (123782246): proteasome subunit beta type-2 isoform X1 [K02734; EC 3.4.25.1]
- PSMB3 (123786545): proteasome subunit beta type-3 [K02735; EC 3.4.25.1]
- 123798576: LOW QUALITY PROTEIN: proteasome subunit beta type-3-like [K02735; EC 3.4.25.1]
- PSMB4 (123787709): proteasome subunit beta type-4 [K02736; EC 3.4.25.1]
- PSMB5 (123795788): proteasome subunit beta type-5 [K02737; EC 3.4.25.1]
- PSMB6 (123792196): proteasome subunit beta type-6 [K02738; EC 3.4.25.1]
- PSMB7 (123787983): proteasome subunit beta type-7 [K02739; EC 3.4.25.1]
- HRAS (123775506): GTPase HRas isoform X1 [K02833]
- FZD10 (123780512): frizzled-10 [K02842]
- FZD9 (123784748): frizzled-9 [K02842]
- UBA52 (123779925): ubiquitin-60S ribosomal protein L40 [K02927]
- 123795660: ubiquitin-large subunit ribosomal protein L40e [K02927]
- RPS27A (123785937): ubiquitin-40S ribosomal protein S27a [K02977]
- PSMD2 (123778954): 26S proteasome non-ATPase regulatory subunit 2 [K03028]
- PSMD4 (123787716): 26S proteasome non-ATPase regulatory subunit 4 isoform X1 [K03029]
- PSMD14 (123781367): 26S proteasome non-ATPase regulatory subunit 14 [K03030]
- PSMD8 (123784613): 26S proteasome non-ATPase regulatory subunit 8 [K03031]
- PSMD1 (123790079): 26S proteasome non-ATPase regulatory subunit 1 isoform X1 [K03032]
- PSMD3 (123781828): 26S proteasome non-ATPase regulatory subunit 3 [K03033]
- PSMD12 (123802989): 26S proteasome non-ATPase regulatory subunit 12 [K03035]
- PSMD11 (123776907): 26S proteasome non-ATPase regulatory subunit 11 [K03036]
- 123797383: 26S proteasome regulatory subunit N7 [K03037]
- PSMD6 (123798817): 26S proteasome non-ATPase regulatory subunit 6 isoform X1 [K03037]
- PSMD7 (123796376): 26S proteasome non-ATPase regulatory subunit 7 [K03038]
- PSMD13 (123775544): 26S proteasome non-ATPase regulatory subunit 13 isoform X1 [K03039]
- PSMC2 (123789377): 26S proteasome regulatory subunit 7 [K03061]
- PSMC1 (123798900): 26S proteasome regulatory subunit 4 [K03062]
- PSMC4 (123784136): 26S proteasome regulatory subunit 6B [K03063]
- PSMC6 (123800643): 26S proteasome regulatory subunit 10B [K03064]
- PSMC3 (123785025): 26S proteasome regulatory subunit 6A isoform X1 [K03065]
- PSMC5 (123803021): 26S proteasome regulatory subunit 8 isoform X1 [K03066]
- LRP5 (123778354): low-density lipoprotein receptor-related protein 5 [K03068]
- LRP6 (123781781): low-density lipoprotein receptor-related protein 6 [K03068]
- FRAT1 (123783969): proto-oncogene FRAT1 [K03069]
- GSK3B (123784023): glycogen synthase kinase-3 beta isoform X1 [K03083; EC 2.7.11.26]
- FRAT2 (123783968): GSK-3-binding protein FRAT2 [K03096]
- CSNK2A2 (123798458): casein kinase II subunit alpha' isoform X1 [K03097; EC 2.7.11.1]
- CSNK2A1 (123798805): casein kinase II subunit alpha isoform X1 [K03097; EC 2.7.11.1]
- CSNK2B (123791006): casein kinase II subunit beta [K03115]
- TNF (123791076): tumor necrosis factor [K03156]
- TNFRSF1A (123781572): tumor necrosis factor receptor superfamily member 1A [K03158]
- TRAF2 (123796334): TNF receptor-associated factor 2 isoform X1 [K03173; EC 2.3.2.27]
- 123776189: ubiquitin-like modifier-activating enzyme 1 isoform X1 [K03178; EC 6.2.1.45]
- UBA1 (123787624): ubiquitin-like modifier-activating enzyme 1 [K03178; EC 6.2.1.45]
- WNT1 (123794641): proto-oncogene Wnt-1 [K03209]
- EIF2S1 (123800625): eukaryotic translation initiation factor 2 subunit 1 [K03237]
- CAT (123799428): catalase [K03781; EC 1.11.1.6]
- CAPN2 (123791973): calpain-2 catalytic subunit [K03853; EC 3.4.22.53]
- ND1 (804833): NADH dehydrogenase subunit 1 [K03878; EC 7.1.1.2]
- ND2 (804834): NADH dehydrogenase subunit 2 [K03879; EC 7.1.1.2]
- ND3 (804845): NADH dehydrogenase subunit 3 [K03880; EC 7.1.1.2]
- ND4 (804839): NADH dehydrogenase subunit 4 [K03881; EC 7.1.1.2]
- ND4L (804842): NADH dehydrogenase subunit 4L [K03882; EC 7.1.1.2]
- ND5 (804837): NADH dehydrogenase subunit 5 [K03883; EC 7.1.1.2]
- ND6 (804843): NADH dehydrogenase subunit 6 [K03884; EC 7.1.1.2]
- NDUFS1 (123798236): NADH-ubiquinone oxidoreductase 75 kDa subunit, mitochondrial [K03934; EC 7.1.1.2]
- NDUFS2 (123783503): NADH dehydrogenase [ubiquinone] iron-sulfur protein 2, mitochondrial [K03935; EC 7.1.1.2]
- NDUFS3 (123785035): NADH dehydrogenase [ubiquinone] iron-sulfur protein 3, mitochondrial [K03936; EC 7.1.1.2]
- NDUFS4 (123803707): NADH dehydrogenase [ubiquinone] iron-sulfur protein 4, mitochondrial [K03937]
- NDUFS5 (123776125): NADH dehydrogenase [ubiquinone] iron-sulfur protein 5 [K03938]
- NDUFS6 (123799093): NADH dehydrogenase [ubiquinone] iron-sulfur protein 6, mitochondrial isoform X1 [K03939]
- NDUFS7 (123794024): NADH dehydrogenase [ubiquinone] iron-sulfur protein 7, mitochondrial [K03940; EC 7.1.1.2]
- NDUFS8 (123778395): NADH dehydrogenase [ubiquinone] iron-sulfur protein 8, mitochondrial isoform X1 [K03941; EC 7.1.1.2]
- NDUFV1 (123778416): NADH dehydrogenase [ubiquinone] flavoprotein 1, mitochondrial isoform X1 [K03942; EC 7.1.1.2]
- NDUFV2 (123789911): NADH dehydrogenase [ubiquinone] flavoprotein 2, mitochondrial [K03943; EC 7.1.1.2]
- NDUFV3 (123777477): NADH dehydrogenase [ubiquinone] flavoprotein 3, mitochondrial isoform X1 [K03944]
- NDUFA1 (123785620): NADH dehydrogenase [ubiquinone] 1 alpha subcomplex subunit 1 [K03945]
- 123787661: NADH dehydrogenase (ubiquinone) 1 alpha subcomplex subunit 1 [K03945]
- 123794646: NADH dehydrogenase (ubiquinone) 1 alpha subcomplex subunit 1 [K03945]
- 123795955: NADH dehydrogenase (ubiquinone) 1 alpha subcomplex subunit 1 [K03945]
- 123798818: NADH dehydrogenase (ubiquinone) 1 alpha subcomplex subunit 1 [K03945]
- 123799762: NADH dehydrogenase (ubiquinone) 1 alpha subcomplex subunit 1 [K03945]
